N-acetylmuramate degradation in Mucilaginibacter ginsenosidivorax

Class: Amino-sugar metabolism. Proteins placed by automatic annotation (unreviewed entries).

Member: N-acetylmuramic acid 6-phosphate etherase (EC 4.2.1.126). Genes: murQ (FSB76_15415, A0A5B8W0D9)
  N-acetyl-D-muramate 6-phosphate + H2O = N-acetyl-D-glucosamine 6-phosphate + (R)-lactate [RHEA:26410]
